# Tecr
Organism: Mus musculus (translated from human by orthology)
Identifier: Q9CY27
Protein name: Very-long-chain enoyl-CoA reductase

Regulation collected from pathway and interaction resources:
1. Binding partners, no direction known: Hacd2 [HuRI, IntAct; PMID 25416956, 30021884, 32296183]